Organism: Candidatus Nanopelagicus limnae. Proteins placed by automatic annotation (unreviewed entries).

Other members. Genes: efp (B1s21122_03105, A0A249JXS0)

Pathway: polypeptide chain elongation (protein biosynthesis) in Candidatus Nanopelagicus limnae.
